MapMan bin: Vesicle trafficking > post-Golgi trafficking > clathrin coated vesicle (CCV) machinery > TPLATE cargo co-adaptor complex > component EH
Species: Brassica rapa
Database: MapMan bin assignment (PLAZA 5.0)
Identifier: 22.3.1.7.7
Parent bin: Vesicle trafficking > post-Golgi trafficking > clathrin coated vesicle (CCV) machinery > TPLATE cargo co-adaptor complex

Genes assigned to this bin (6):
BraA06t24785Z BraA06t24862Z BraA07t29245Z BraA07t29291Z BraA08t34820Z BraA08t34863Z
